EMBL GEMs Caldithrix abyssi DSM 13497 LF13: TCA cycle
Organism: Caldithrix abyssi DSM 13497 LF13
4 reactions and 3 genes.
The model file names no subsystems; reactions are grouped by the subsystem or pathway that their identifiers have in BiGG, VMH, KEGG or MetaCyc, so a group may be only a fragment of its pathway.

1. 2-oxoglutarate synthase (rev), EC 1.2.7.3
   2-Oxoglutarate + CoA + H+ + Oxidized ferredoxin => CO2 + Succinyl-CoA + Reduced ferredoxin  (cytosol)

2. Pyruvate carboxylase, EC 6.4.1.1
   ATP + Bicarbonate + Pyruvate => ADP + H+ + Oxaloacetate + Phosphate  (cytosol)
   Genes: WP_006927479.1 or WP_081475151.1

3. Pyruvate dehydrogenase (dihydrolipoamide dehydrogenase) reversible, EC 1.8.1.4
   NAD+ + Dihydrolipoamide => H+ + NADH + Lipoamide  (cytosol)

4. Oxoglutarate dehydrogenase (lipoamide), EC 1.2.4.2
   2-Oxoglutarate + H+ + Lipoamide <=> CO2 + S Succinyldihydrolipoamide  (cytosol)
   Genes: WP_006930002.1

Genes: WP_006930002.1, WP_006927479.1, WP_081475151.1